Clusters of the STRING functional association network
Organism: Citrus sinensis
Each line gives the genes, then the name.

A0A067F4C3, A0A067F622, A0A067FH87, A0A067GBQ0, A0A067GZ12 -> Mixed, incl. GDP-fucose transmembrane transport, and UDP-glucose transmembrane transporter activity
A0A067CYU7, A0A067D494, A0A067DCQ2, A0A067DCX2, A0A067DH82, A0A067DH87, A0A067DJB8, A0A067DTJ5, A0A067DUT6, A0A067DVU3, A0A067DY21, A0A067DZU8, A0A067E4W5, A0A067E899, A0A067E9Y8, A0A067EAY6, A0A067ED48, A0A067EDT8, A0A067EFV1, A0A067EGU9, A0A067EMD4, A0A067EQM1, A0A067ETB3, A0A067ETR2, A0A067ETV8, A0A067EUG4, A0A067EX01, A0A067F3J9, A0A067F3M3, A0A067F6I5, A0A067F801, A0A067F8J5, A0A067FB16, A0A067FDK3, A0A067FE95, A0A067FES4, A0A067FHE2, A0A067FL72, A0A067FPU5, A0A067FRT6, A0A067FS29, A0A067FSJ7, A0A067G050, A0A067G450, A0A067G486, A0A067G735, A0A067GEY2, A0A067GFB3, A0A067GG43, A0A067GIW6, A0A067GS13, A0A067GU26, A0A067GU78, A0A067GVJ7, A0A067H0Z8, A0A067H168, A0A067H588, A0A067H6J6 -> P-type ATPase, transmembrane domain superfamily, and Calcium/proton exchanger
A0A067CYU7, A0A067D494, A0A067DCQ2, A0A067DCX2, A0A067DH82, A0A067DH87, A0A067DTJ5, A0A067DUT6, A0A067DVU3, A0A067DZU8, A0A067E4W5, A0A067E899, A0A067EAY6, A0A067ED48, A0A067EGU9, A0A067EMD4, A0A067EQM1, A0A067ETB3, A0A067ETV8, A0A067EX01, A0A067F3J9, A0A067F3M3, A0A067F6I5, A0A067F801, A0A067FB16, A0A067FDK3, A0A067FE95, A0A067FES4, A0A067FHE2, A0A067FPU5, A0A067FRT6, A0A067FS29, A0A067FSJ7, A0A067G050, A0A067G450, A0A067G486, A0A067G735, A0A067GFB3, A0A067GG43, A0A067GIW6, A0A067GS13, A0A067GU78, A0A067GVJ7, A0A067H0Z8, A0A067H168, A0A067H588, A0A067H6J6 -> P-type ATPase, transmembrane domain superfamily, and CDC50/LEM3 family
A0A067CYU7, A0A067D494, A0A067DCQ2, A0A067DCX2, A0A067DH82, A0A067DH87, A0A067DTJ5, A0A067DUT6, A0A067DVU3, A0A067DZU8, A0A067E4W5, A0A067E899, A0A067ED48, A0A067EGU9, A0A067EMD4, A0A067EQM1, A0A067ETB3, A0A067ETV8, A0A067EX01, A0A067F3J9, A0A067F6I5, A0A067F801, A0A067FB16, A0A067FDK3, A0A067FE95, A0A067FHE2, A0A067FPU5, A0A067FRT6, A0A067FS29, A0A067FSJ7, A0A067G050, A0A067G450, A0A067G486, A0A067G735, A0A067GFB3, A0A067GG43, A0A067GVJ7, A0A067H0Z8, A0A067H168, A0A067H588, A0A067H6J6 -> P-type ATPase, transmembrane domain superfamily
A0A067CYU7, A0A067DCQ2, A0A067DCX2, A0A067DH82, A0A067DH87, A0A067DTJ5, A0A067DUT6, A0A067DVU3, A0A067DZU8, A0A067E4W5, A0A067E899, A0A067ED48, A0A067EGU9, A0A067ETB3, A0A067ETV8, A0A067EX01, A0A067F3J9, A0A067F801, A0A067FB16, A0A067FDK3, A0A067FE95, A0A067FHE2, A0A067FPU5, A0A067FRT6, A0A067FS29, A0A067FSJ7, A0A067G050, A0A067G450, A0A067G486, A0A067G735, A0A067GG43, A0A067GVJ7, A0A067H0Z8, A0A067H168, A0A067H588, A0A067H6J6 -> P-type ATPase, transmembrane domain superfamily
A0A067CYU7, A0A067DCQ2, A0A067DCX2, A0A067DH87, A0A067DTJ5, A0A067DUT6, A0A067DVU3, A0A067DZU8, A0A067E4W5, A0A067E899, A0A067EGU9, A0A067ETB3, A0A067EX01, A0A067F3J9, A0A067F801, A0A067FB16, A0A067G050, A0A067G450, A0A067G486, A0A067GG43, A0A067H0Z8, A0A067H168, A0A067H6J6 -> P-type calcium transporter activity
A0A067DCX2, A0A067DH87, A0A067DUT6, A0A067DVU3, A0A067DZU8, A0A067E899, A0A067ETB3, A0A067EX01, A0A067F3J9, A0A067FB16, A0A067G450, A0A067G486, A0A067GG43, A0A067H0Z8, A0A067H168, A0A067H6J6 -> P-type calcium transporter activity
A0A067DCX2, A0A067DH87, A0A067EX01, A0A067H0Z8, A0A067H168 -> ABC-type manganese transporter activity, and Cation transporting ATPase, C-terminus
A0A067DUT6, A0A067DVU3, A0A067DZU8, A0A067E899, A0A067G450, A0A067GG43 -> P-type calcium transporter activity
A0A067DH82, A0A067ED48, A0A067ETV8, A0A067FDK3, A0A067FE95, A0A067FPU5, A0A067FRT6, A0A067FSJ7, A0A067G735, A0A067GVJ7, A0A067H588 -> CDC50/LEM3 family, and ATPase-coupled intramembrane lipid transporter activity
A0A067ED48, A0A067FDK3, A0A067FE95, A0A067FPU5, A0A067GVJ7, A0A067H588 -> CDC50/LEM3 family, and Flippase activity
A0A067EAY6, A0A067F3M3, A0A067FES4, A0A067GIW6, A0A067GS13, A0A067GU78 -> Mixed, incl. Molybdate transporter 1/2, and ABC-type manganese transporter activity
A0A067DJB8, A0A067DY21, A0A067E9Y8, A0A067ETR2, A0A067F8J5, A0A067FL72, A0A067GEY2, A0A067GU26 -> Calcium/proton exchanger, and Annexin D, plant
A0A067E1G6, A0A067EAJ5, A0A067F8N9, A0A067FMM3, A0A067FZ26, A0A067G7T9, A0A067GB91, A0A067GMW8, A0A067GP51, A0A067GU70, A0A067GWD4, A0A067HDG1 -> EXS, C-terminal, and Calcium transport
A0A067E1G6, A0A067F8N9, A0A067FMM3, A0A067G7T9, A0A067GU70, A0A067HDG1 -> Calcium transport, and EXS, C-terminal
A0A067D4L9, A0A067DRK0, A0A067DV73, A0A067EC96, A0A067ED47, A0A067ETN6, A0A067FN65, A0A067FZB9, A0A067GAW9, A0A067GF51, A0A067GKX3, A0A067GP49 -> Mixed, incl. Ion gated channel activity, and Tubulin domain
A0A067D4L9, A0A067DRK0, A0A067DV73, A0A067EC96, A0A067ED47 -> Stem cell fate commitment, and Tubulin domain
A0A067D0G2, A0A067D515, A0A067D989, A0A067DEC9, A0A067DI78, A0A067DIW6, A0A067DVK4, A0A067DXJ3, A0A067DYU1, A0A067E2L5, A0A067E5H0, A0A067E5Z5, A0A067E617, A0A067E6N7, A0A067EIP6, A0A067EL34, A0A067EPI4, A0A067EQC6, A0A067EQD7, A0A067ES71, A0A067EWK3, A0A067EXV9, A0A067F1I0, A0A067F1V6, A0A067F289, A0A067F461, A0A067F4V6, A0A067F873, A0A067FC97, A0A067FDJ9, A0A067FEF0, A0A067FFX7, A0A067FG97, A0A067FH96, A0A067FHU8, A0A067FP73, A0A067FPY0, A0A067FUG5, A0A067FVS0, A0A067FWV4, A0A067FYI0, A0A067G5U2, A0A067G5W9, A0A067G8W3, A0A067G8W6, A0A067G9P1, A0A067GAS2, A0A067GCN9, A0A067GEQ1, A0A067GQB7, A0A067GR42, A0A067GVX1, A0A067GWE0, A0A067GY03, A0A067H2G5, A0A067H4Y5, A0A067H6A1, A0A067HFJ1 -> Mixed, incl. P-type ATPase, subfamily IIIA, and Tubby, C-terminal
A0A067D0G2, A0A067D515, A0A067D989, A0A067DI78, A0A067DIW6, A0A067DVK4, A0A067DYU1, A0A067E2L5, A0A067E5H0, A0A067E5Z5, A0A067E617, A0A067E6N7, A0A067EIP6, A0A067EQC6, A0A067EQD7, A0A067ES71, A0A067F1I0, A0A067F1V6, A0A067F289, A0A067F461, A0A067F4V6, A0A067F873, A0A067FC97, A0A067FDJ9, A0A067FEF0, A0A067FG97, A0A067FH96, A0A067FHU8, A0A067FP73, A0A067FPY0, A0A067FUG5, A0A067FVS0, A0A067FWV4, A0A067FYI0, A0A067G5U2, A0A067G5W9, A0A067G8W3, A0A067G8W6, A0A067G9P1, A0A067GCN9, A0A067GEQ1, A0A067GQB7, A0A067GR42, A0A067GVX1, A0A067GY03, A0A067H2G5, A0A067H4Y5, A0A067H6A1, A0A067HFJ1 -> Mixed, incl. P-type ATPase, subfamily IIIA, and Tubby, C-terminal
A0A067D0G2, A0A067D515, A0A067D989, A0A067DIW6, A0A067DVK4, A0A067E5H0, A0A067E5Z5, A0A067E617, A0A067E6N7, A0A067EIP6, A0A067EQC6, A0A067EQD7, A0A067ES71, A0A067F1V6, A0A067F289, A0A067F461, A0A067F4V6, A0A067F873, A0A067FC97, A0A067FDJ9, A0A067FEF0, A0A067FG97, A0A067FH96, A0A067FP73, A0A067FUG5, A0A067FVS0, A0A067FWV4, A0A067FYI0, A0A067G5U2, A0A067G5W9, A0A067G8W3, A0A067G9P1, A0A067GCN9, A0A067GQB7, A0A067GVX1, A0A067GY03, A0A067H2G5, A0A067H4Y5, A0A067HFJ1 -> Mixed, incl. P-type ATPase, subfamily IIIA, and Inorganic pyrophosphatase
A0A067D0G2, A0A067D515, A0A067D989, A0A067DIW6, A0A067DVK4, A0A067E5H0, A0A067EIP6, A0A067ES71, A0A067F1V6, A0A067F873, A0A067FC97, A0A067FDJ9, A0A067FEF0, A0A067FP73, A0A067FUG5, A0A067FVS0, A0A067FWV4, A0A067FYI0, A0A067G5W9, A0A067G8W3, A0A067H2G5, A0A067H4Y5, A0A067HFJ1 -> Mixed, incl. P-type ATPase, subfamily IIIA, and Inorganic pyrophosphatase
A0A067DIW6, A0A067E5H0, A0A067EIP6, A0A067ES71, A0A067FEF0, A0A067FUG5, A0A067FVS0, A0A067FWV4, A0A067G8W3, A0A067H2G5, A0A067H4Y5 -> P-type ATPase, subfamily IIIA, and Importin-alpha, importin-beta-binding domain superfamily
A0A067E5H0, A0A067EIP6, A0A067ES71, A0A067FUG5, A0A067FWV4, A0A067H4Y5 -> GDP-mannose transmembrane transport, and Importin-alpha, importin-beta-binding domain superfamily
A0A067D0G2, A0A067F1V6, A0A067F873, A0A067FC97, A0A067FP73, A0A067FYI0, A0A067G5W9, A0A067HFJ1 -> Inorganic pyrophosphatase, and P-type ATPase, subfamily IIIA
A0A067E5Z5, A0A067E617, A0A067E6N7, A0A067EQC6, A0A067EQD7, A0A067F4V6, A0A067FG97, A0A067G5U2, A0A067G9P1, A0A067GCN9, A0A067GVX1, A0A067GY03 -> Mixed, incl. Tub family, and Pirin
A0A067E617, A0A067FG97, A0A067G9P1, A0A067GCN9, A0A067GVX1 -> Pirin, and LOG2-like, modified RING finger, C3HC5-type
A0A067E6N7, A0A067EQC6, A0A067EQD7, A0A067G5U2, A0A067GY03 -> Tub family, and Transmembrane transporter binding
A0A067DI78, A0A067E2L5, A0A067F1I0, A0A067FHU8, A0A067GEQ1, A0A067GR42 -> Mixed, incl. Phosphate transporter, and NAD-dependent epimerase/dehydratase
A0A067CZ80, A0A067CZT2, A0A067D077, A0A067DBT1, A0A067DIU4, A0A067DJE7, A0A067E3B7, A0A067E3F4, A0A067E4F5, A0A067E4V2, A0A067E5K2, A0A067ECN6, A0A067EQN7, A0A067EVP0, A0A067F010, A0A067F0T0, A0A067F4L3, A0A067FEK5, A0A067FFC9, A0A067FQA4, A0A067FSA0, A0A067FVU3, A0A067FWT7, A0A067G491, A0A067G495, A0A067G5N9, A0A067G9H4, A0A067GDC3, A0A067GDG0, A0A067GP08, A0A067GP93, A0A067H8D0, A0A067HGV0, hsp90 -> Mixed, incl. Hsp90 protein binding, and Heat shock protein Hsp90 family
A0A067DXJ3, A0A067EL34, A0A067EPI4, A0A067EWK3, A0A067EXV9 -> Alternative NADH dehydrogenase, and Electron-transferring-flavoprotein dehydrogenase activity
A0A067CZ80, A0A067CZT2, A0A067D077, A0A067DBT1, A0A067E4F5, A0A067E5K2, A0A067ECN6, A0A067EQN7, A0A067EVP0, A0A067F010, A0A067F0T0, A0A067F4L3, A0A067FEK5, A0A067FFC9, A0A067FQA4, A0A067FSA0, A0A067FVU3, A0A067FWT7, A0A067G491, A0A067G495, A0A067G5N9, A0A067G9H4, A0A067GDC3, A0A067GDG0, A0A067GP08, A0A067GP93, A0A067H8D0, A0A067HGV0, hsp90 -> Mixed, incl. Hsp90 protein binding, and Heat shock protein Hsp90 family
A0A067CZS8, A0A067E1S2, A0A067F6U1, A0A067F843, A0A067FFU4, A0A067FJ65, A0A067FJ85, A0A067GLR3, A0A067GW21, A0A067GX95, A0A067HH98 -> K+ potassium transporter, and Magnesium transporter NIPA
A0A067E1S2, A0A067F6U1, A0A067FJ65, A0A067FJ85, A0A067GLR3, A0A067GW21 -> Magnesium transporter NIPA, and P-type zinc transporter activity
A0A067CZS8, A0A067F843, A0A067FFU4, A0A067GX95, A0A067HH98 -> K+ potassium transporter
A0A067DBT1, A0A067E4F5, A0A067E5K2, A0A067EVP0, A0A067F010, A0A067F0T0, A0A067F4L3, A0A067FEK5, A0A067FFC9, A0A067FQA4, A0A067FSA0, A0A067FVU3, A0A067FWT7, A0A067G491, A0A067G495, A0A067G5N9, A0A067G9H4, A0A067GDC3, A0A067GDG0, A0A067GP08, A0A067GP93, A0A067H8D0, A0A067HGV0, hsp90 -> Hsp90 protein binding, and Heat shock protein Hsp90 family
A0A067D8F8, A0A067DB41, A0A067DFC5, A0A067DGI2, A0A067DL64, A0A067DS04, A0A067DV13, A0A067DYZ2, A0A067DZX3, A0A067EDM1, A0A067EE68, A0A067EF13, A0A067EGL8, A0A067EHM2, A0A067EMA6, A0A067EQA9, A0A067ER56, A0A067ERC3, A0A067EU78, A0A067F1T9, A0A067F544, A0A067F986, A0A067FF13, A0A067FJH1, A0A067FJV6, A0A067FP31, A0A067FQT3, A0A067FQT4, A0A067FQW1, A0A067FVF3, A0A067FZK8, A0A067GAA5, A0A067GC75, A0A067GG86, A0A067GPX7, A0A067GS25, A0A067GUV6, A0A067GYA0, A0A067H0H1, A0A067H2A0, A0A067H3A6, A0A067H5S5, A0A067H8A8 -> Mixed, incl. RING-H2 finger protein ATL10/ATL75-79-like, and E3 ubiquitin-protein ligase RNF126-like, zinc-ribbon
A0A067DB41, A0A067DGI2, A0A067DL64, A0A067DS04, A0A067DV13, A0A067DYZ2, A0A067DZX3, A0A067EDM1, A0A067EE68, A0A067EF13, A0A067EGL8, A0A067EHM2, A0A067EQA9, A0A067ER56, A0A067ERC3, A0A067EU78, A0A067F1T9, A0A067F544, A0A067F986, A0A067FF13, A0A067FJH1, A0A067FJV6, A0A067FQT3, A0A067FQW1, A0A067FVF3, A0A067FZK8, A0A067GAA5, A0A067GC75, A0A067GG86, A0A067GPX7, A0A067GUV6, A0A067H0H1, A0A067H3A6, A0A067H5S5, A0A067H8A8 -> Mixed, incl. RING-H2 finger protein ATL10/ATL75-79-like, and E3 ubiquitin-protein ligase RING1-like
A0A067DB41, A0A067DGI2, A0A067DL64, A0A067DS04, A0A067DV13, A0A067DYZ2, A0A067DZX3, A0A067EDM1, A0A067EF13, A0A067EHM2, A0A067EQA9, A0A067ERC3, A0A067F1T9, A0A067F544, A0A067F986, A0A067FJH1, A0A067FJV6, A0A067FQT3, A0A067FQW1, A0A067FVF3, A0A067FZK8, A0A067GAA5, A0A067GC75, A0A067GG86, A0A067GPX7, A0A067GUV6, A0A067H0H1, A0A067H3A6, A0A067H8A8 -> Mixed, incl. E3 ubiquitin-protein ligase RING1-like, and RING-H2 finger protein ATL10/ATL75-79-like
A0A067DB41, A0A067DV13, A0A067DYZ2, A0A067DZX3, A0A067EDM1, A0A067EF13, A0A067EQA9, A0A067F544, A0A067F986, A0A067FJH1, A0A067FJV6, A0A067FQT3, A0A067FQW1, A0A067FVF3, A0A067FZK8, A0A067GPX7, A0A067H3A6, A0A067H8A8 -> Mixed, incl. E3 ubiquitin-protein ligase RING1-like, and Zinc-ribbon
A0A067DB41, A0A067EDM1, A0A067F544, A0A067F986, A0A067FJV6, A0A067FQT3, A0A067FVF3, A0A067FZK8, A0A067GPX7, A0A067H3A6, A0A067H8A8 -> Mixed, incl. E3 ubiquitin-protein ligase RING1-like, and Zinc-ribbon
